CDP-diacylglycerol biosynthesis in Gallus gallus

Class: Phospholipid metabolism. Proteins placed by automatic annotation (unreviewed entries).

Sub-pathway: CDP-diacylglycerol from sn-glycerol 3-phosphate
Step 3 of 3: phosphatidate cytidylyltransferase (EC 2.7.7.41). Genes: CDS2 (A0A5P9VLA0)
  a 1,2-diacyl-sn-glycero-3-phosphate + CTP + H(+) = a CDP-1,2-diacyl-sn-glycerol + diphosphate [RHEA:16229]
  1-octadecanoyl-2-(9Z,12Z-octadecadienoyl)-sn-glycero-3-phosphate + CTP + H(+) = 1-octadecanoyl-2-(9Z,12Z-octadecadienoyl)-sn-glycero-3-cytidine-5'-diphosphate + diphosphate [RHEA:45660]
  1,2-di-(5Z,8Z,11Z,14Z)-eicosatetraenoyl-sn-glycero-3-phosphate + CTP + H(+) = 1,2-di-(5Z,8Z,11Z,14Z-eicosatetraenoyl)-sn-glycero-3-cytidine-5'-diphosphate + diphosphate [RHEA:45656]
  1,2-di-(9Z-octadecenoyl)-sn-glycero-3-phosphate + CTP + H(+) = 1,2-di-(9Z-octadecenoyl)-sn-glycero-3-cytidine-5'-diphosphate + diphosphate [RHEA:45676]
  1,2-di-(9Z,12Z-octadecadienoyl)-sn-glycero-3-phosphate + CTP + H(+) = 1,2-di-(9Z,12Z-octadecadienoyl)-sn-glycero-3-cytidine-5'-diphosphate + diphosphate [RHEA:45672]
  1-octadecanoyl-2-(5Z,8Z,11Z,14Z-eicosatetraenoyl)-sn-glycero-3-phosphate + CTP + H(+) = 1-octadecanoyl-2-(5Z,8Z,11Z,14Z-eicosatetraenoyl)-sn-glycero-3-cytidine-5'-diphosphate + diphosphate [RHEA:45648]
  1-octadecanoyl-2-(9Z-octadecenoyl)-sn-glycero-3-phosphate + CTP + H(+) = 1-octadecanoyl-2-(9Z-octadecenoyl)-sn-glycero-3-cytidine-5'-diphosphate + diphosphate [RHEA:45664]
  1-octadecanoyl-2-(4Z,7Z,10Z,13Z,16Z,19Z-docosahexaenoyl)-sn-glycero-3-phosphate + CTP + H(+) = 1-octadecanoyl-2-(4Z,7Z,10Z,13Z,16Z,19Z-docosahexaenoyl)-sn-glycero-3-cytidine-5'-diphosphate + diphosphate [RHEA:45668]
  1-hexadecanoyl-2-(5Z,8Z,11Z,14Z-eicosatetraenoyl)-sn-glycero-3-phosphate + CTP + H(+) = 1-hexadecanoyl-2-(5Z,8Z,11Z,14Z-eicosatetraenoyl)-sn-glycero-3-cytidine-5'-diphosphate + diphosphate [RHEA:45652]
